A KEGG organism pathway
Organism: Hyphobacterium sp. CCMP332 (Prokaryotes > Bacteria > Alphaproteobacteria > Hyphobacterium)
The steps and any description are KEGG's general ones. This genome's genes are matched to them by orthology.

[Genes]
* hfq (HXX25_04760): RNA chaperone Hfq [K03666]
* trpE (HXX25_04575): anthranilate synthase component I [K01657; EC 4.1.3.27]
* HXX25_04565: aminodeoxychorismate/anthranilate synthase component II [K01658; EC 4.1.3.27]
* HXX25_07150: 3-deoxy-7-phosphoheptulonate synthase class II [K01626; EC 2.5.1.54]
* HXX25_12510: hypothetical protein [K20276]
* HXX25_08475: transcriptional repressor [K09823]
* ribD (HXX25_00050): bifunctional diaminohydroxyphosphoribosylaminopyrimidine deaminase/5-amino-6-(5-phosphoribosylamino)uracil reductase RibD [K11752; EC 3.5.4.26, 1.1.1.193]
* HXX25_05160: RibD family protein [K11752; EC 3.5.4.26, 1.1.1.193]
* HXX25_08795: efflux transporter outer membrane subunit [K18139]
* HXX25_01965: peptide ABC transporter substrate-binding protein [K15580]
* HXX25_07575: peptide ABC transporter substrate-binding protein [K15580]
* HXX25_13050: peptide ABC transporter substrate-binding protein [K15580]
* HXX25_07595: ABC transporter permease subunit [K15581]
* HXX25_07590: ABC transporter permease subunit [K15582]
* HXX25_09825: ABC transporter ATP-binding protein [K10823, K15583]
* yidC (HXX25_08925): membrane protein insertase YidC [K03217]
* secE (HXX25_06340): preprotein translocase subunit SecE [K03073]
* secG (HXX25_04595): preprotein translocase subunit SecG [K03075]
* secY (HXX25_06175): preprotein translocase subunit SecY [K03076]
* yajC (HXX25_06945): preprotein translocase subunit YajC [K03210]
* secA (HXX25_01135): preprotein translocase subunit SecA [K03070; EC 7.4.2.8]
* ftsY (HXX25_10880): signal recognition particle-docking protein FtsY [K03110]
* secB (HXX25_11535): protein-export chaperone SecB [K03071]
* ffh (HXX25_10790): signal recognition particle protein [K03106; EC 3.6.5.4]

[Compounds on the reference map, across all species]
Oxygen; Orthophosphate; Sulfate; Succinate semialdehyde; 4-Aminobutanoate; L-Noradrenaline; L-Adrenaline; L-Fucose; N-Butyryl-L-homoserine lactone; N-(3-Oxooctanoyl)homoserine lactone; N-Heptanoylhomoserine lactone; N-(3-Hydroxy-7-cis-tetradecenoyl)homoserine lactone; 2-Heptyl-3-hydroxy-quinolone; AI-2; 3',5'-Cyclic diGMP; CAI-1; N-Acyl-L-homoserine lactone; cis-11-Methyl-2-dodecenoic acid; 2-Heptyl-4(1H)-quinolone; N-(4-Coumaroyl)-L-homoserine lactone; (4S)-4-Hydroxy-5-phosphooxypentane-2,3-dione; N-(3-Hydroxybutanoyl)-L-homoserine lactone; N-Hexanoyl-L-homoserine lactone; N-(3-Oxohexanoyl)-L-homoserine lactone; N-Octanoyl-L-homoserine lactone; N-3-Hydroxyoctanoyl-L-homoserine lactone; N-3-Oxo-dodecanoyl-L-homoserine lactone; cis-2-Dodecenoic acid; AIP-1; CSP; CSP; Blp; SHP2; SHP3; cCF10; iCF10; cAD1; iAD1; ComX pheromone; PhrA pentapeptide; PhrC pentapeptide; PhrE pentapeptide; PhrF pentapeptide; PhrG pentapeptide; PhrH pentapeptide; PhrK pentapeptide; NprX peptide; PapR peptide; AIP-2; AIP-3; AIP-4; AgrD peptide; AgrD1 peptide; GBAP; R-THMF

The pathway described above: Quorum sensing - Hyphobacterium sp. CCMP332
KEGG pathway hyt02024
Class: Cellular Processes > Cellular community - prokaryotes

Quorum sensing (QS) is a regulatory system that allows bacteria to share information about cell density and adjust gene expression accordingly. All QS bacteria produce and release chemical signal molecules called autoinducers (AIs) that increase in concentration as a function of cell density. The most commonly studied AIs belong to one of the following three categories: acylated homoserine lactones, also referred to as AI-1, used by Gram-negative bacteria; peptide signals, used by Gram-positive bacteria; and AI-2, used by both Gram-negative and Gram-positive bacteria. QS can be divided into at least 4 steps: production of AIs by the bacterial cell; release of AIs, either actively or passively, into the surrounding environment; recognition of AIs by specific receptors; and leading to changes in gene regulation once they exceed a threshold concentration. The processes controlled by QS include virulence, competence, conjugation, antibiotic production, motility, sporulation, and biofilm formation.

[Related pathways]
* Flagellar assembly
